A KEGG organism pathway
Organism: Pseudomonas rhizosphaerae (Prokaryotes > Bacteria > other Gammaproteobacteria > Pseudomonas)
Genes are placed on KEGG's reference pathway by orthology. The organism may not use every step.

Genes:
  LT40_04110: D-alanine--D-alanine ligase [K01921; EC 6.3.2.4]
  alr (LT40_16880): alanine racemase [K01775; EC 5.1.1.1]
  LT40_04080: UDP-N-acetylmuramoyl-tripeptide--D-alanyl-D-alanine ligase [K01929; EC 6.3.2.10]
  LT40_04085: phospho-N-acetylmuramoyl-pentapeptide-transferase [K01000; EC 2.7.8.13]
  murG (LT40_04100): UDP-diphospho-muramoylpentapeptide beta-N-acetylglucosaminyltransferase [K02563; EC 2.4.1.227]

This pathway is Vancomycin resistance - Pseudomonas rhizosphaerae.
KEGG pathway prh01502
Class: Human Diseases > Drug resistance: antimicrobial
